EMBL GEMs Porphyromonas circumdentaria ATCC 51356, a genome-scale metabolic model of Porphyromonas circumdentaria ATCC 51356: subsystems with one or two reactions
The model file names no subsystems; reactions are grouped by the subsystem or pathway that their identifiers have in BiGG, VMH, KEGG or MetaCyc, so a group may be only a fragment of its pathway.

Ubiquinone and other terpenoid-quinone biosynthesis
1. 2 succinyl 6 hydroxy 2 4 cyclohexadiene 1 carboxylate synthase, EC 2.2.1.9, 2.5.1.64, 4.1.1.71
   2-Oxoglutarate + H+ + Isochorismate -> 2-Succinyl-6-hydroxy-2,4-cyclohexadiene-1-carboxylate + CO2 + Pyruvate  (cytosol)
   Genes: WP_078737357.1

Butanoate metabolism
1. 4-hydroxybutanoyl-CoA dehydratase
   4-Hydroxybutanoyl-CoA -> H2O + Vinylacetyl-CoA  (cytosol)
   Genes: WP_078736814.1
2. HCO3 equilibration reaction, EC 4.2.1.1
   CO2 + H2O <-> H+ + Bicarbonate  (cytosol)
   Genes: none (spontaneous)

Nucleotides
1. Adenylate kinase (d form)
   DAMP + DATP <-> 2 DADP  (cytosol)
   Genes: WP_078737060.1

Coenzymes and prosthetic groups
1. 4 amino 5 hydroxymethyl 2 methylpyrimidine synthetase
   5-amino-1-(5-phospho-D-ribosyl)imidazole + H2O -> 4-Amino-5-hydroxymethyl-2-methylpyrimidine + Glycolaldehyde + 0.5 O2 + Phosphate  (cytosol)
   Genes: WP_078736367.1

IMP Biosynthesis
1. Phosphoribosylaminoimidazole carboxylase, EC 4.1.1.21
   5-amino-1-(5-phospho-D-ribosyl)imidazole + CO2 <-> 5-amino-1-(5-phospho-D-ribosyl)imidazole-4-carboxylate + H+  (cytosol)
   Genes: WP_078736508.1

1 2 Propanediol Catabolism
1. Alcohol dehydrogenase Propanal, EC 1.1.1.202
   H+ + NADH + Propanal <-> NAD+ + 1-Propanol  (cytosol)
   Genes: WP_078736817.1

Purine metabolism
1. Allantoin transport in via proton symport
   Allantoin [extracellular space] + H+ [extracellular space] <-> Allantoin [cytosol] + H+ [cytosol]

ATP-driven transport
1. L-arginine transport via ABC system, EC 3.6.3.21
   ATP [cytosol] + H2O [cytosol] + L-Arginine [extracellular space] -> ADP [cytosol] + L-Arginine [cytosol] + H+ [cytosol] + Phosphate [cytosol]

Alternate Carbon and Nitrogen source, Amines and Polyamines Metabolism
1. Betaine-aldehyde dehydrogenase, EC 1.2.1.8
   Betaine aldehyde + H2O + NADP+ -> Glycine betaine + 2 H+ + NADPH  (cytosol)

Other Amino Acid Metabolism
1. Choline dehydrogenase, EC 1.1.1.1
   Choline + NAD+ -> Betaine aldehyde + H+ + NADH  (cytosol)
   Genes: WP_078736818.1

Amino Acid Metabolism
1. Carboxyspermidine dehydrogenase, EC 1.5.1.43
   L-Aspartate 4-semialdehyde + H+ + NADPH + Putrescine -> H2O + NADP+ + Carboxyspermidine  (cytosol)
   Genes: WP_078736383.1
2. Carboxynorspermidine decarboxylase, EC 4.1.1.96
   H+ + Carboxyspermidine -> CO2 + Spermidine  (cytosol)
   Genes: WP_078736632.1

Pyrimidine metabolism
1. DCMP deaminase, EC 3.5.4.12
   DCMP + H+ + H2O <-> DUMP + Ammonium  (cytosol)
   Genes: WP_078737031.1
2. Uridine kinase (ITP:Uridine), EC 2.7.1.48
   ITP + Uridine -> H+ + IDP + UMP  (cytosol)
   Genes: WP_078736919.1

Glycerolipid metabolism
1. Dihydroxyacetone kinase, EC 2.7.1.29
   ATP + Dihydroxyacetone -> ADP + Dihydroxyacetone phosphate + H+  (cytosol)

Folate biosynthesis
1. Dihydroneopterin aldolase
   Dihydroneopterin -> Glycolaldehyde + 2 Amino 4 hydroxy 6 hydroxymethyl 7 8 dihydropteridine  (cytosol)
2. PABB, EC 2.6.1.85
   Chorismate + Ammonium -> 4-amino-4-deoxychorismate + H2O  (cytosol)

Tetrahydrobiopterin
1. 6,7-dihydropteridine reductase, EC 1.5.1.34
   H+ + NADH + 6,7-Dihydrobiopterin -> NAD+ + Tetrahydrobiopterin  (cytosol)
   Genes: WP_078736394.1

Polyprenyl Metabolism
1. Decaprenyl synthase, EC 2.5.1.91
   Farnesyl diphosphate + 7 Isopentenyl diphosphate -> 7 Diphosphate + All trans Decaprenyl diphosphate  (cytosol)
   Genes: WP_078736269.1
2. Undecaprenyl-diphosphate synthase
   Isopentenyl diphosphate + All trans Decaprenyl diphosphate -> Diphosphate + Undecaprenyl diphosphate  (cytosol)
   Genes: WP_078736269.1

Pyrimidine catabolism
1. Dihydrouracil dehydrogenase (NADP), EC 1.3.1.2
   5,6-dihydrouracil + NADP+ <-> H+ + NADPH + Uracil  (cytosol)
   Genes: WP_078736107.1

Fatty acid synthesis
1. Fatty acid biosynthesis (n-C20:0)
   3 H+ + Malonyl-[acyl-carrier protein] + 2 NADPH + Octadecanoyl-ACP (n-C18:0ACP) -> Acyl carrier protein + CO2 + H2O + 2 NADP+ + Eicosanoyl-ACP (n-C20:0)  (cytosol)

Respiratory chain
1. FRDO, EC 1.18.1.2
   NADP+ + Reduced ferredoxin <-> H+ + NADPH + Oxidized ferredoxin  (cytosol)
   Genes: WP_078736432.1 and WP_078736433.1

Glycine, serine and threonine metabolism
1. Glycine-cleavage complex, EC 1.4.4.2
   Glycine + H+ + Lipoylprotein -> CO2 + S Aminomethyldihydrolipoylprotein  (cytosol)

One carbon pool by folate
1. Glycine cleavage complex, EC 2.1.2.10
   5,6,7,8-Tetrahydrofolate + S Aminomethyldihydrolipoylprotein -> 5,10-Methylenetetrahydrofolate + Ammonium + Dihydrolipolprotein  (cytosol)
   Genes: WP_078736807.1 or (WP_078736507.1 and WP_078736807.1)

Carbohydrates and related molecules
1. Glyoxalate carboligase, EC 4.1.1.47
   2 Glyoxylate + H+ -> CO2 + 2 Hydroxy 3 oxopropanoate  (cytosol)
2. 2 hydroxy 3 oxopropionate reductase  NAD, EC 1.1.1, 1.1.1.60
   (R)-Glycerate + NAD+ <-> H+ + NADH + 2 Hydroxy 3 oxopropanoate  (cytosol)

Glyoxylate Metabolism
1. Glycerate kinase, EC 2.7.1.31
   ATP + (R)-Glycerate -> 3-Phospho-D-glycerate + ADP + H+  (cytosol)
   Genes: WP_078736349.1

Methylglyoxal Metabolism
1. Hydroxyacylglutathione hydrolase, EC 3.1.2.6
   H2O + (R)-S-Lactoylglutathione -> Reduced glutathione + H+ + D-Lactate  (cytosol)
   Genes: WP_078737407.1
2. Methylglyoxal synthase, EC 4.2.3.3
   Dihydroxyacetone phosphate -> Methylglyoxal + Phosphate  (cytosol)
   Genes: WP_078736788.1 (can also be spontaneous)

Calvin cycle/Pentose phosphate pathway
1. Glyoxalase I; Ni-dependent, EC 4.4.1.5
   (R)-S-Lactoylglutathione <-> Reduced glutathione + Methylglyoxal  (cytosol)

Terpenoid backbone biosynthesis
1. Hydroxymethylglutaryl-CoA lyase, EC 4.1.3.4
   Hydroxymethylglutaryl CoA -> Acetoacetate + Acetyl-CoA  (cytosol)
2. 2C-methyl-D-erythritol 2,4 cyclodiphosphate dehydratase
   2-C-methyl-D-erythritol 2,4-cyclodiphosphate + NADPH -> 1-hydroxy-2-methyl-2-(E)-butenyl 4-diphosphate + H2O + NADP+  (cytosol)
   Genes: WP_078736509.1

Nicotinate and nicotinamide metabolism
1. NAPRTase, EC 2.4.2.11
   H+ + Nicotinate + 5-Phospho-alpha-D-ribose 1-diphosphate -> Nicotinate D-ribonucleotide + Diphosphate  (cytosol)
   Genes: WP_078736331.1

Biomass and maintenance functions
1. Nucleoside-triphosphatase (ATP), EC 3.6.4.9
   ATP + H2O -> ADP + H+ + Phosphate  (cytosol)
   Genes: WP_078736071.1 or WP_078736286.1 or WP_078736638.1
2. ATP maintenance requirement, EC 3.6.1.15, 3.6.1.3, 3.6.1.5
   ATP + H2O -> ADP + H+ + Phosphate  (cytosol)
   Genes: none (spontaneous)

Valine, leucine and isoleucine degradation
1. 2-oxoisovalerate dehydrogenase (acylating; 3-methyl-2-oxobutanoate), EC 1.2.1.25
   3-Methyl-2-oxobutanoate + CoA + NAD+ -> CO2 + NADH + Isobutyryl-CoA  (cytosol)

Gluconeogenesis
1. Pyruvate dehydrogenase (lipoamide), EC 1.2.4.1
   H+ + Pyruvate + Lipoamide -> CO2 + S-Acetyldihydrolipoamide  (cytosol)
2. Pyruvate dehydrogenase (dihydrolipoamide) reversible, EC 2.3.1.12
   CoA + S-Acetyldihydrolipoamide <-> Acetyl-CoA + Dihydrolipoamide  (cytosol)

Homogentisate Pathway
1. L-Phenylalanine,tetrahydrobiopterin:oxygen oxidoreductase (4-hydroxylating) Phenylalanine, tyrosine and tryptophan biosynthesis EC:1.14.16.1
   O2 + L-Phenylalanine + Tetrahydrobiopterin -> H2O + L-Tyrosine + 6,7-Dihydrobiopterin  (cytosol)

Propanoate metabolism
1. Propionyl-CoA carboxylase, EC 6.4.1.3
   ATP + Bicarbonate + Propanoyl-CoA -> ADP + H+ + (S)-Methylmalonyl-CoA + Phosphate  (cytosol)
   Genes: WP_078736228.1 and WP_078736230.1

Nucleotides and nucleic acids
1. Phosphoribosylaminoimidazole synthetase, EC 6.3.3.1
   ATP + 2-(Formamido)-N1-(5-phospho-D-ribosyl)acetamidine -> ADP + 5-amino-1-(5-phospho-D-ribosyl)imidazole + H+ + Phosphate  (cytosol)
   Genes: WP_078737004.1

Redox Metabolism
1. Peroxidase (multiple substrates), EC 1.11.1.7
   Hydrogen peroxide + Methanol -> Formaldehyde + 2 H2O  (cytosol)

Vitamin B6 metabolism
1. Pyridoxine oxidase, EC 1.4.3.5
   O2 + Pyridoxine -> Hydrogen peroxide + Pyridoxal  (cytosol)
   Genes: WP_078737204.1

Pyridoxine Metabolism
1. Pyridoxal oxidase, EC 1.4.3.5
   2 Hydrogen peroxide + Pyridoxamine -> 2 H2O + Ammonium + 0.5 O2 + Pyridoxal  (cytosol)
   Genes: WP_078737204.1

Pentose and glucuronate interconversions
1. Ribitol transport in via proton symporter
   H+ [extracellular space] + Ribitol [extracellular space] -> H+ [cytosol] + Ribitol [cytosol]
2. Ribitol dehydrogenase, EC 1.1.1.56
   NAD+ + Ribitol <-> H+ + NADH + D-Ribulose  (cytosol)
   Genes: WP_078736449.1

Energy Metabolism
1. Rubredoxin oxidoreductase
   NADH + 2 Rubredoxin oxidized -> H+ + NAD+ + 2 Rubredoxin reduced  (cytosol)
   Genes: WP_078737323.1 and WP_078737542.1
2. Rubredoxin oxygen reductase
   4 H+ + O2 + 4 Rubredoxin reduced -> 2 H2O + 4 Rubredoxin oxidized  (cytosol)

Glyoxylate and dicarboxylate metabolism
1. Serine-glyoxilate aminotransferase, EC 2.6.1.45
   Glyoxylate + L-Serine <-> Glycine + Hydroxypyruvate  (cytosol)

Lipopolysaccharide biosynthesis
1. DTDP-4-dehydrorhamnose reductase, EC 1.1.1.133
   DTDP-L-rhamnose + NADP+ <-> DTDP-4-dehydro-6-deoxy-L-mannose + H+ + NADPH  (cytosol)
   Genes: WP_078737089.1

Cofactor and Prosthetic Group Metabolism
1. Hydrogen peroxide reductase (thioredoxin), EC 1.11.1.16
   Hydrogen peroxide + Reduced thioredoxin -> 2 H2O + Oxidized thioredoxin  (cytosol)
   Genes: (WP_078736104.1 and WP_078736153.1) or (WP_078736306.1 and WP_078736649.1) or (WP_078736649.1 and WP_078737230.1)

Thiamine metabolism
1. Thiaminase, EC 3.5.99.2
   H2O + Thiamin -> 4-Amino-5-hydroxymethyl-2-methylpyrimidine + 4-Methyl-5-(2-hydroxyethyl)-thiazole + H+  (cytosol)